Protein modification > phosphorylation > TKL protein kinase superfamily > receptor-like protein kinase (RLCK-XI)
Lotus japonicus, MapMan bin assignment (PLAZA 5.0)

Identifier: 18.4.1.41
Parent bin: Protein modification > phosphorylation > TKL protein kinase superfamily

Genes assigned to this bin (5):
- Lj3g0003838
- Lj5g0023907
- Lj3g0027358
- Lj2g0005098
- Lj3g0002144
